Organism: Micromonas commoda
Source: MapMan bin assignment (PLAZA 5.0)

Genes assigned to this bin (1):
- MCO01G239

MapMan bin: RNA biosynthesis > RNA polymerase II-dependent transcription > RNA polymerase-II phosphorylation/dephosphorylation > CTDK-I protein kinase complex > catalytic component CDKC-1/CTK1
Identifier: 15.3.2.1.1
Parent bin: RNA biosynthesis > RNA polymerase II-dependent transcription > RNA polymerase-II phosphorylation/dephosphorylation > CTDK-I protein kinase complex
